# Protein homeostasis > ubiquitin-proteasome system > ubiquitin-fold protein conjugation > SUMO conjugation (sumoylation) > SUMO activating E1 heterodimer

Organism: Brassica oleracea
Source: MapMan bin assignment (PLAZA 5.0)

Protein homeostasis > ubiquitin-proteasome system > ubiquitin-fold protein conjugation > SUMO conjugation (sumoylation) > SUMO activating E1 heterodimer > small component SAE1 (1):
- BolC1t01951H

Protein homeostasis > ubiquitin-proteasome system > ubiquitin-fold protein conjugation > SUMO conjugation (sumoylation) > SUMO activating E1 heterodimer > large component SAE2 (2):
BolC4t26661H, BolC8t51713H

Identifier: 19.2.2.2.2
Parent bin: Protein homeostasis > ubiquitin-proteasome system > ubiquitin-fold protein conjugation > SUMO conjugation (sumoylation)
Child terms with annotated genes: Protein homeostasis > ubiquitin-proteasome system > ubiquitin-fold protein conjugation > SUMO conjugation (sumoylation) > SUMO activating E1 heterodimer > small component SAE1 (1); Protein homeostasis > ubiquitin-proteasome system > ubiquitin-fold protein conjugation > SUMO conjugation (sumoylation) > SUMO activating E1 heterodimer > large component SAE2 (2)
